Marinomonas sp. RS-M-Aa-14
==========================

Carbohydrate-active enzymes of this genome, by CAZy family (locus or protein name [GenBank protein]).
Taxonomy ID: 3241169
Lineage: cellular organisms; Bacteria; Pseudomonadati; Pseudomonadota; Gammaproteobacteria; Oceanospirillales; Oceanospirillaceae; Marinomonas; unclassified Marinomonas
Glycoside Hydrolases (GH) in 39 proteins; GlycosylTransferases (GT) in 29 proteins; Polysaccharide Lyases (PL) in 3 proteins; Carbohydrate Esterases (CE) in 3 proteins; Carbohydrate-Binding Modules (CBM) in 6 proteins

GH1 (1): AB8616_16600 (fragment) [XPH58900.1]
GH3 (3): AB8616_02960 [XPH60668.1]; AB8616_09125 [XPH61765.1]; AB8616_18420 [XPH59228.1]
GH4 (1): AB8616_20990 [XPH59686.1]
GH13 (6): AB8616_18920 (fragment) [XPH59317.1]; AB8616_06195 [XPH61245.1]; AB8616_01090 (fragment) [XPH60330.1]; AB8616_01105 (fragment) [XPH60333.1]; AB8616_18925 (fragment) [XPH59318.1]; AB8616_01095 (fragment) [XPH60331.1]
GH23 (1): AB8616_05770 [XPH61168.1]
GH23+CBM50 (1): AB8616_08610 [XPH61667.1]
GH31 (1): AB8616_02910 [XPH60658.1]
GH33 (1): AB8616_01410 [XPH60388.1]
GH36 (3): AB8616_04795 (fragment) [XPH61006.1]; AB8616_04790 (fragment) [XPH61005.1]; AB8616_04785 (fragment) [XPH61004.1]
GH42 (1): AB8616_04825 [XPH61012.1]
GH51 (2): AB8616_03290 (fragment) [XPH60731.1]; AB8616_03300 (fragment) [XPH60733.1]
GH73 (1): AB8616_12305 (FlgJ) [XPH58155.1]
GH78 (1): AB8616_21975 [XPH59872.1]
GH79 (1): AB8616_08960 (fragment) [XPH61735.1]
GH102 (1): AB8616_15575 (MltA) [XPH58720.1]
GH103 (1): AB8616_02565 (MltB) [XPH60598.1]
GH105 (2): AB8616_21905 (fragment) [XPH59858.1]; AB8616_21910 (fragment) [XPH59859.1]
GH108 (1): AB8616_03570 [XPH60782.1]
GH114 (1): AB8616_20425 [XPH59586.1]
GH186 (2): AB8616_16605 [XPH58901.1]; AB8616_09880 [XPH61902.1]
GH188 (1): AB8616_19930 [XPH59504.1]
GHnc (4): AB8616_03005 [XPH60676.1]; AB8616_20290 [XPH59561.1]; AB8616_01115 [XPH60335.1]; AB8616_11885 [XPH58077.1]
GT1 (1): AB8616_10750 [XPH62054.1]
GT2 (5): AB8616_11810 [XPH62251.1]; AB8616_09875 (MdoH) [XPH61901.1]; AB8616_07335 [XPH61433.1]; AB8616_21375 [XPH59760.1]; AB8616_21365 [XPH59758.1]
GT4 (8): AB8616_21335 [XPH59752.1]; AB8616_06540 [XPH61306.1]; AB8616_21455 [XPH59775.1]; AB8616_11815 [XPH62252.1]; AB8616_21355 (fragment) [XPH59756.1]; AB8616_21270 [XPH59739.1]; AB8616_21450 (fragment) [XPH59774.1]; AB8616_21480 (fragment) [XPH59779.1]
GT5 (1): AB8616_22970 (GlgA) [XPH60048.1]
GT9 (2): AB8616_08645 [XPH61674.1]; AB8616_11800 (WaaF) [XPH62249.1]
GT19 (1): AB8616_23205 (LpxB) [XPH60091.1]
GT28 (1): AB8616_07065 (MurG) [XPH61387.1]
GT30 (1): AB8616_11770 [XPH62246.1]
GT35 (1): AB8616_21835 [XPH59844.1]
GT51 (3): AB8616_15840 (fragment) [XPH58767.1]; AB8616_18640 (MtgA) [XPH59267.1]; AB8616_22955 [XPH60046.1]
GT119 (2): AB8616_02560 (RodA) [XPH60597.1]; AB8616_07070 (FtsW) [XPH61388.1]
GTnc (3): AB8616_02460 (fragment) [XPH60580.1]; AB8616_12235 (PseG) [XPH58141.1]; AB8616_11805 (fragment) [XPH62250.1]
PL1 (1): AB8616_18140 [XPH59176.1]
PL12 (1): AB8616_21265 (fragment) [XPH59738.1]
PL22 (1): AB8616_21075 [XPH59702.1]
CE4 (1): AB8616_19680 (PuuE) [XPH59457.1]
CE9 (1): AB8616_08870 (NagA) [XPH61718.1]
CE11 (1): AB8616_07030 (LpxC) [XPH61380.1]
CBM48+GH13 (2): AB8616_01110 (GlgB) (fragment) [XPH60334.1]; AB8616_01100 (fragment) [XPH60332.1]
CBM50 (2): AB8616_23320 [XPH60111.1]; AB8616_07175 [XPH61405.1]
CBM50+CBM50 (1): AB8616_08615 [XPH61668.1]